Alginate biosynthesis in Spirosoma endophyticum

Class: Glycan biosynthesis. Proteins placed by automatic annotation (unreviewed entries).

Other members. Genes: SAMN05216167_109100 (A0A1I1WX43)
